Pyruvate fermentation to lactate in Rhodococcus pyridinivorans

Class: Fermentation. Proteins placed by automatic annotation (unreviewed entries).

Sub-pathway: (S)-lactate from pyruvate
Step 1 of 1: L-lactate dehydrogenase (EC 1.1.1.27). Genes: ldh (INP59_10215, A0A7M2XS97)
  (S)-lactate + NAD(+) = pyruvate + NADH + H(+) [RHEA:23444]
